Adenosylcobalamin biosynthesis in Collinsella tanakaei YIT 12063

Class: Cofactor biosynthesis. Proteins placed by automatic annotation (unreviewed entries).

Sub-pathway: cob(II)yrinate a,c-diamide from sirohydrochlorin (anaerobic route)
Step 6 of 10: cobalt-precorrin-5B (C(1))-methyltransferase (EC 2.1.1.195). Genes: cbiD (HMPREF9452_01586, G1WJS3)
  Co-precorrin-5B + S-adenosyl-L-methionine = Co-precorrin-6A + S-adenosyl-L-homocysteine [RHEA:26285]

Sub-pathway: adenosylcobalamin from cob(II)yrinate a,c-diamide
Step 5 of 7: adenosylcobinamide-phosphate guanylyltransferase (EC 2.7.7.62); adenosylcobinamide kinase (EC 2.7.1.156). Genes: HMPREF9452_01593 (G1WJT0)
  adenosylcob(III)inamide phosphate + GTP + H(+) = adenosylcob(III)inamide-GDP + diphosphate [RHEA:22712]
  adenosylcob(III)inamide + ATP = adenosylcob(III)inamide phosphate + ADP + H(+) [RHEA:15769]
  adenosylcob(III)inamide + GTP = adenosylcob(III)inamide phosphate + GDP + H(+) [RHEA:15765]
Step 7 of 7: adenosylcobinamide-GDP ribazoletransferase (EC 2.7.8.26). Genes: cobS (HMPREF9452_01594, G1WJT1)
  alpha-ribazole 5'-phosphate + adenosylcob(III)inamide-GDP = adenosylcob(III)alamin 5'-phosphate + GMP + H(+) [RHEA:23560]
  alpha-ribazole + adenosylcob(III)inamide-GDP = adenosylcob(III)alamin + GMP + H(+) [RHEA:16049]

Not placed at a step:
Other members. Genes: HMPREF9452_01585 (G1WJS2), HMPREF9452_01587 (G1WJS4), HMPREF9452_01589 (G1WJS6), HMPREF9452_01590 (G1WJS7), HMPREF9452_01595 (G1WJT2), cobD (HMPREF9452_01597, G1WJT4), cobQ (HMPREF9452_01599, G1WJT6), HMPREF9452_01600 (G1WJT7), HMPREF9452_01601 (G1WJT8)
